Organism: Anopheles merus. Proteins placed by automatic annotation (unreviewed entries).

Sub-pathway: alpha-D-mannose 1-phosphate from D-fructose 6-phosphate
Step 1 of 2: mannose-6-phosphate isomerase (EC 5.3.1.8). Genes: AMEM012322 (A0A182VBV2)
  D-mannose 6-phosphate = D-fructose 6-phosphate [RHEA:12356]
Step 2 of 2: phosphomannomutase (EC 5.4.2.8). Genes: AMEM016144 (A0A182VJR0)
  alpha-D-mannose 1-phosphate = D-mannose 6-phosphate [RHEA:11140]

Not placed at a step:
Other members. Genes: AMEM002458 (A0A182URP4)

Pathway: GDP-alpha-D-mannose biosynthesis (nucleotide-sugar biosynthesis) in Anopheles merus.
